Lipoprotein biosynthesis (diacylglyceryl transfer) in Thermobaculum terrenum ATCC BAA-798

Class: Protein modification. Proteins placed by automatic annotation (unreviewed entries).

Member: phosphatidylglycerol--prolipoprotein diacylglyceryl transferase (EC 2.5.1.145). Genes: lgt (Tter_1732, D1CCX3)
  L-cysteinyl-[prolipoprotein] + a 1,2-diacyl-sn-glycero-3-phospho-(1'-sn-glycerol) = an S-1,2-diacyl-sn-glyceryl-L-cysteinyl-[prolipoprotein] + sn-glycerol 1-phosphate + H(+) [RHEA:56712]
